EMBL GEMs Thioclava marina 11 10 0 13, a genome-scale metabolic model of Thioclava marina 11 10 0 13: subsystems with one or two reactions
The model file names no subsystems; reactions are grouped by the subsystem or pathway that their identifiers have in BiGG, VMH, KEGG or MetaCyc, so a group may be only a fragment of its pathway.

Aromatic Acid Breakdown
1. HPA permease (3HOXPACt2pp)
   H+ [periplasm] + 3 Hydroxyphenylacetic acid [periplasm] -> H+ [cytosol] + 3 Hydroxyphenylacetic acid [cytosol]
   Genes: WP_078574839.1
2. HPA monooxygenase (3HPAOX), EC 1.14.14.9
   H+ + NADH + O2 + 3 Hydroxyphenylacetic acid -> H2O + NAD+ + 3-4-Dihydroxyphenylacetate  (cytosol)
   Genes: (WP_078528809.1 and WP_078573401.1) or (WP_078528947.1 and WP_078573440.1)

Benzoate degradation
1. 3-oxoadipyl-CoA thiolase (3OXCOAT), EC 2.3.1.174
   CoA + 3-Oxoadipyl-CoA -> Acetyl-CoA + Succinyl-CoA  (cytosol)
   Genes: WP_078573411.1 or WP_078573626.1

Urea cycle and metabolism of amino groups
1. 4-Aminobutyraldehyde:NAD+ oxidoreductase (4ABUTD), EC 1.2.1.3
   4-Aminobutanal + H2O + NADP+ -> 4-Aminobutanoate + 2 H+ + NADPH  (cytosol)
   Genes: WP_093469991.1

Carbohydrate Metabolism
1. Acetolactate decarboxylase (ACLDC), EC 4.1.1.5
   (S)-2-Acetolactate + H+ -> CO2 + R Acetoin  (cytosol)

Propanoate metabolism
1. Acetyl-CoA synthase (propionate) (ACS2), EC 6.2.1.17
   ATP + CoA + Propionate (n-C3:0) -> AMP + Propanoyl-CoA + Diphosphate  (cytosol)
   Genes: WP_078525082.1 or WP_078530322.1 or WP_078573098.1
2. Propionyl-CoA carboxylase (PPCOAC), EC 6.4.1.3
   ATP + Bicarbonate + Propanoyl-CoA -> ADP + H+ + (S)-Methylmalonyl-CoA + Phosphate  (cytosol)
   Genes: WP_078573421.1

Nucleotide Metabolism
1. Adenylate kinase (Inorganic triphosphate) (ADK2), EC 2.7.4.3
   AMP + Inorganic triphosphate <-> ADP + Diphosphate  (cytosol)
   Genes: WP_078573728.1 or WP_093470023.1
2. CTP synthase  NH3 (CTPS1), EC 6.3.4.2
   ATP + Ammonium + UTP -> ADP + CTP + 2 H+ + Phosphate  (cytosol)
   Genes: WP_078575013.1

Purine metabolism (De novo)
1. Phosphoribosylaminoimidazole carboxylase  ATP dependent (AIRC1)
   5-amino-1-(5-phospho-D-ribosyl)imidazole + ATP + CO2 + H2O -> 5-amino-1-(5-phospho-D-ribosyl)imidazole-4-carboxylate + ADP + 2 H+ + Phosphate  (cytosol)
   Genes: WP_078527940.1 and WP_078573196.1

Stickland Reaction
1. D-alanine transaminase (ALATA_D), EC 2.6.1.21
   2-Oxoglutarate + D-Alanine <-> D-Glutamate + Pyruvate  (cytosol)
   Genes: WP_078525271.1

Redox Metabolism
1. Aldehyde dehydrogenase  formaldehyde  NAD (ALDD1), EC 1.2.1.46
   Formaldehyde + H2O + NAD+ -> Formate + 2 H+ + NADH  (cytosol)
   Genes: WP_078573374.1 or WP_078573432.1 or WP_078573746.1

Tryptophan metabolism
1. Aldehyde dehydrogenase (indole-3-acetaldehyde, NAD) (ALDD20x), EC 1.2.1.3
   H2O + NAD+ + Indole 3 acetaldehyde -> 2 H+ + NADH + Indole 3 acetate  (cytosol)
   Genes: WP_078573374.1
2. Tryptophan transaminase (TRPTA), EC 2.6.1.27
   2-Oxoglutarate + L-Tryptophan <-> L-Glutamate + Indolepyruvate  (cytosol)
   Genes: WP_078573334.1 or WP_078573555.1 or WP_078574579.1

Alternate Carbon and Nitrogen source, Amines and Polyamines Metabolism
1. Betaine-aldehyde dehydrogenase (BETALDHy), EC 1.2.1.8
   Betaine aldehyde + H2O + NADP+ -> Glycine betaine + 2 H+ + NADPH  (cytosol)
   Genes: WP_078573424.1
2. CHOLINE-SULFATASE-RXN (CHOLSH), EC 3.1.6.6
   H2O + Choline sulfate -> Choline + H+ + Sulfate  (cytosol)
   Genes: WP_078573438.1

Aromatic Compound degradation
1. Benzaldehyde dehydrogenase (BZDH), EC 1.2.1.29
   H2O + NAD+ + Benzaldehyde -> 2 H+ + NADH + Benzoate  (cytosol)
   Genes: WP_078575019.1
2. VNDH 2 (VNDH_2), EC 1.2.1.64
   H2O + NAD+ + 4-Hydroxybenzaldehyde -> 4-Hydroxybenzoate + 2 H+ + NADH  (cytosol)
   Genes: WP_078575019.1

Glycerolipid Synthesis
1. CDAPPA HP (CDAPPA_HP), EC 3.6.1.26
   H2O + CDP-Diacylglycerol Hp specific -> CMP + 2 H+ + Phosphatidic acid Hp specific  (cytosol)
2. DASYN HP (DASYN_HP), EC 2.7.7.41
   CTP + H+ + Phosphatidic acid Hp specific <-> Diphosphate + CDP-Diacylglycerol Hp specific  (cytosol)
   Genes: WP_078573181.1

Other Amino Acid Metabolism
1. Choline dehydrogenase (CHOLD), EC 1.1.1.1
   Choline + NAD+ -> Betaine aldehyde + H+ + NADH  (cytosol)
   Genes: WP_078573423.1 or WP_078574616.1

Putative Transporters
1. Cyanate transport via proton symport (CYNTt2)
   Cyanate [extracellular space] + H+ [extracellular space] -> Cyanate [cytosol] + H+ [cytosol]
2. 4-aminobutyrate/glutamate antiport (GLUABUTt7)
   4-Aminobutanoate [cytosol] + L-Glutamate [extracellular space] <-> L-Glutamate [cytosol] + 4-Aminobutanoate [extracellular space]

Membrane bioenergetics
1. Menauinol oxidase  72 protons (CYTB_B3)
   4 H+ [cytosol] + 0.5 O2 [cytosol] + Menaquinol 7 [cytosol] -> H2O [cytosol] + 4 H+ [extracellular space] + Menaquinone 7 [cytosol]
2. NADH dehydrogenase  Menaquinone 7  no proton (NADH4)
   H+ + NADH + Menaquinone 7 -> NAD+ + Menaquinol 7  (cytosol)
   Genes: WP_078529811.1 or WP_078573414.1

Secondary transporters
1. 2-dehydro-3-deoxy-D-gluconate transport via proton symport, reversible (DDGLCNt2r)
   2-Dehydro-3-deoxy-D-gluconate [extracellular space] + H+ [extracellular space] <-> 2-Dehydro-3-deoxy-D-gluconate [cytosol] + H+ [cytosol]
2. D sorbitol transport in via proton symport (SBTt2)
   H+ [extracellular space] + D-Sorbitol [extracellular space] -> H+ [cytosol] + D-Sorbitol [cytosol]

Folate biosynthesis
1. Dihydroneopterin aldolase (DHNPA_1)
   Dihydroneopterin -> Glycolaldehyde + 2 Amino 4 hydroxy 6 hydroxymethyl 7 8 dihydropteridine  (cytosol)
2. Dihydropteroate synthase (DHPS)
   4-Aminobenzoate + 2 Amino 4 hydroxy 6 hydroxymethyl 7 8 dihydropteridine -> Dihydropteroate + H2O  (cytosol)
   Genes: WP_078574799.1

Riboflavin metabolism
1. GTP cyclohydrolase II (GTPCII)
   GTP + 3 H2O -> Formate + 2 H+ + Diphosphate + 2 5 Diamino 6 hydroxy 4 5 phosphoribosylamino pyrimidine  (cytosol)
   Genes: WP_078528746.1 or WP_078573891.1
2. Diaminohydroxyphosphoribosylaminopyrimidine deaminase (DHPPDA)
   H+ + H2O + 2 5 Diamino 6 hydroxy 4 5 phosphoribosylamino pyrimidine -> 5-Amino-6-(5'-phosphoribosylamino)uracil + Ammonium  (cytosol)
   Genes: WP_078573385.1

Fatty Acid Metabolism
1. PLIPA1E180, EC 3.1.1.32
   H2O + Phosphatidylethanolamine (dioctadecanoyl, n-C18:0) -> 2-Acyl-sn-glycero-3-phosphoethanolamine (n-C18:0) + H+ + Octadecanoate (n-C18:0)  (cytosol)
2. FAS200
   3 H+ + Malonyl-CoA + 2 NADPH + Octadecanoate (n-C18:0) -> CO2 + CoA + H2O + 2 NADP+ + Arachidic acid  (cytosol)

Fatty acid synthesis
1. Fatty acid biosynthesis (n-C20:0) (FASC200ACP)
   3 H+ + Malonyl-[acyl-carrier protein] + 2 NADPH + Octadecanoyl-ACP (n-C18:0ACP) -> Acyl carrier protein + CO2 + H2O + 2 NADP+ + Eicosanoyl-ACP (n-C20:0)  (cytosol)

Methane metabolism
1. Formate dehydrogenase (FDH), EC 1.2.1.2
   Formate + NAD+ -> CO2 + NADH  (cytosol)
   Genes: (WP_078573260.1 and WP_078574634.1) or (WP_078573259.1 and WP_078573261.1 and WP_078573262.1 and WP_078573263.1)

Photosynthesis
1. Ferredoxin---NADP+ reductase (FNOR), EC 1.18.1.2
   H+ + NADP+ + 2 Reduced ferredoxin <-> NADPH + 2 Oxidized ferredoxin  (cytosol)

Glycolysis
1. GADktpp, EC 1.1.99.3
   FAD [cytosol] + D-Gluconate [periplasm] <-> FADH2 [cytosol] + 2-Dehydro-D-gluconate [periplasm]

One carbon pool by folate
1. Glycine cleavage complex (GCCb), EC 2.1.2.10
   5,6,7,8-Tetrahydrofolate + S Aminomethyldihydrolipoylprotein -> 5,10-Methylenetetrahydrofolate + Ammonium + Dihydrolipolprotein  (cytosol)
   Genes: WP_078573630.1

Galactose metabolism
1. Beta-glucuronidase (tryptophanyl) (GLCAASE3)
   H2O + Tryptophanyl-beta-D-glucuronide -> D-Glucuronate + H+ + L-Tryptophan  (cytosol)
2. Glucuronosyltransferase (tryptophanyl) (GLCURT)
   L-Tryptophan + UDP-D-glucuronate <-> UDP + Tryptophanyl-beta-D-glucuronide  (cytosol)

Glyoxylate and dicarboxylate metabolism
1. Glycolate oxidase (GLYCTO1), EC 1.1.3.15
   Glycolate + O2 -> Glyoxylate + Hydrogen peroxide  (cytosol)
   Genes: WP_078574423.1 and WP_078574424.1 and WP_078574425.1
2. Glyoxylate oxidase (GLXO1)
   Glyoxylate + H2O + NAD+ -> 2 H+ + NADH + Oxalate  (cytosol)
   Genes: WP_078573374.1 or WP_078573746.1 or WP_093469991.1

Glyoxylate Metabolism
1. Glycolate dehydrogenase (NAD) (GLYCLTDx), EC 1.1.1.79
   Glyoxylate + H+ + NADH -> Glycolate + NAD+  (cytosol)
   Genes: WP_078573095.1 or WP_078574339.1 or WP_078574438.1
2. Glycolate dehydrogenase (NADP) (GLYCLTDy), EC 1.1.1.79
   Glyoxylate + H+ + NADPH -> Glycolate + NADP+  (cytosol)
   Genes: WP_078574339.1 or WP_078574438.1

Purine metabolism
1. Gnnuc (GNNUC), EC 3.2.2.8
   Guanosine + H2O -> Guanine + D-Ribose  (cytosol)
   Genes: WP_078573308.1

Glutathione metabolism
1. Glutathione peridoxase (GTHPi), EC 1.11.1.9
   2 Reduced glutathione + Hydrogen peroxide -> Oxidized glutathione + 2 H2O  (cytosol)
   Genes: WP_078528201.1

Terpenoid backbone biosynthesis
1. Hydroxymethylglutaryl-CoA lyase (HMGL), EC 4.1.3.4
   Hydroxymethylglutaryl CoA -> Acetoacetate + Acetyl-CoA  (cytosol)
   Genes: WP_078574907.1

Channel-type facilitator
1. Potassium transport out via proton antiport (Kt3r)
   Potassium [cytosol] + H+ [extracellular space] -> H+ [cytosol] + Potassium [extracellular space]
   Genes: WP_038074819.1 or WP_078529235.1 or WP_078529239.1 or WP_078574731.1 or WP_078574732.1

Starch and sucrose metabolism
1. Alpha glucosidase (MALT), EC 3.2.1.20
   H2O + Maltose -> 2 D-Glucose  (cytosol)
   Genes: WP_078527753.1 or WP_078573052.1

Inositol phosphate metabolism
1. Myo Inositol 1 phosphate synthase (MI1PS), EC 5.5.1.4
   D-Glucose 6-phosphate -> 1D-myo-Inositol 1-phosphate  (cytosol)

1 2 Propanediol Catabolism
1. Methylmalonate-semialdehyde dehydrogenase (propanol) (MMSAD2), EC 1.2.1.87
   CoA + NAD+ + Propanal <-> H+ + NADH + Propanoyl-CoA  (cytosol)
   Genes: WP_078530040.1

Inositol Metabolism
1. Methylmalonate-semialdehyde dehydrogenase (malonic semialdehyde) (MMSAD3), EC 1.2.1.27
   CoA + Malonate semialdehyde + NAD+ -> Acetyl-CoA + CO2 + NADH  (cytosol)
   Genes: WP_078530040.1

Other
1. Ammomnium proton dissociation (NH3c)
   H+ + Ammonia <-> Ammonium  (cytosol)
   Genes: none (spontaneous)

Biomass and maintenance functions
1. Nucleoside-triphosphatase (ATP) (NTP1), EC 3.6.4.9
   ATP + H2O -> ADP + H+ + Phosphate  (cytosol)
   Genes: WP_078526923.1 or WP_078529141.1
2. ATP maintenance requirement (ATPM), EC 3.6.1.15, 3.6.1.3, 3.6.1.5
   ATP + H2O -> ADP + H+ + Phosphate  (cytosol)
   Genes: none (spontaneous)

Gluconeogenesis
1. Pyruvate dehydrogenase (lipoamide) (PDHa), EC 1.2.4.1
   H+ + Pyruvate + Lipoamide -> CO2 + S-Acetyldihydrolipoamide  (cytosol)
   Genes: WP_078575130.1
2. Pyruvate dehydrogenase (dihydrolipoamide) reversible (PDHbr), EC 2.3.1.12
   CoA + S-Acetyldihydrolipoamide <-> Acetyl-CoA + Dihydrolipoamide  (cytosol)

Respiration
1. Polyphosphate kinase (PPK2r)
   ATP + Diphosphate -> ADP + Inorganic triphosphate  (cytosol)
   Genes: WP_078530151.1 or WP_078575180.1
2. Polyphosphate kinase (PPKr)
   ATP + Phosphate -> ADP + Diphosphate  (cytosol)
   Genes: WP_078575180.1

Calvin cycle/Pentose phosphate pathway
1. Phosphoribulokinase (PRUK), EC 2.7.1.19
   ATP + D-Ribulose 5-phosphate -> ADP + H+ + D-Ribulose 1,5-bisphosphate  (cytosol)

Vitamin B6 metabolism
1. Pyridoxine oxidase (PYDXNO), EC 1.4.3.5
   O2 + Pyridoxine -> Hydrogen peroxide + Pyridoxal  (cytosol)
   Genes: WP_078573332.1

Pyridoxine Metabolism
1. Pyridoxal oxidase (PYDXO), EC 1.4.3.5
   2 Hydrogen peroxide + Pyridoxamine -> 2 H2O + Ammonium + 0.5 O2 + Pyridoxal  (cytosol)
   Genes: WP_078573332.1

Pyrimidine metabolism
1. Pyruvate kinase(5) (PYK5), EC 2.7.1.40
   H+ + IDP + Phosphoenolpyruvate -> ITP + Pyruvate  (cytosol)
   Genes: WP_078575255.1
2. Thymidylate synthase (FAD dependent) (TMDS3), EC 2.1.1.148
   DUMP + H+ + 5,10-Methylenetetrahydrofolate + NADPH -> DTMP + NADP+ + 5,6,7,8-Tetrahydrofolate  (cytosol)
   Genes: WP_078525556.1

Carbon fixation
1. Ribulose-bisphosphate carboxylase (RBCh), EC 4.1.1.39
   O2 + D-Ribulose 1,5-bisphosphate -> 2-Phosphoglycolate + 3-Phospho-D-glycerate + 2 H+  (cytosol)
   Genes: WP_078527451.1 and WP_078527453.1

Cofactor Metabolism
1. SHCHCS
   Isochorismate + Succinic semialdehyde -> 2-Succinyl-6-hydroxy-2,4-cyclohexadiene-1-carboxylate + Pyruvate  (cytosol)

Alanine, aspartate and glutamate metabolism
1. Serine-pyruvate aminotransferase (SPTc), EC 2.6.1.51
   Pyruvate + L-Serine <-> L-Alanine + Hydroxypyruvate  (cytosol)
   Genes: WP_078573549.1

Oxidoreduction of electron transfer metabolites
1. Succinyl-coA reductase (NADPH) (SSCOARy), EC 1.2.1.76
   H+ + NADPH + Succinyl-CoA <-> CoA + NADP+ + Succinic semialdehyde  (cytosol)
   Genes: WP_078573748.1

SUCC transport
1. Succinate transport via ABC system (SUCCabc)
   ATP [cytosol] + H2O [cytosol] + Succinate [extracellular space] -> ADP [cytosol] + H+ [cytosol] + Phosphate [cytosol] + Succinate [cytosol]
   Genes: WP_078530354.1

Cofactor and Prosthetic Group Metabolism
1. Hydrogen peroxide reductase (thioredoxin) (THIORDXi), EC 1.11.1.16
   Hydrogen peroxide + Reduced thioredoxin -> 2 H2O + Oxidized thioredoxin  (cytosol)
   Genes: WP_078528201.1 or (WP_038075443.1 and WP_078575204.1) or (WP_078526193.1 and WP_078575204.1) or (WP_078574435.1 and WP_078575204.1)

Thiamine metabolism
1. Thiaminase (TMN), EC 3.5.99.2
   H2O + Thiamin -> 4-Amino-5-hydroxymethyl-2-methylpyrimidine + 4-Methyl-5-(2-hydroxyethyl)-thiazole + H+  (cytosol)
   Genes: WP_078573439.1

UREA CYCLE
1. Urease (UREA), EC 3.5.1.5
   2 H+ + H2O + Urea -> CO2 + 2 Ammonium  (cytosol)
   Genes: (WP_038079281.1 and WP_078529833.1 and WP_078574365.1) or (WP_038079281.1 and WP_078529833.1 and WP_078574362.1 and WP_078574363.1 and WP_078574365.1 and WP_078574797.1 and WP_093470063.1)

Transport, ABC system
1. Urea transport via ABC system (periplasm) (UREAabcpp)
   ATP [cytosol] + H2O [cytosol] + Urea [periplasm] -> ADP [cytosol] + H+ [cytosol] + Phosphate [cytosol] + Urea [cytosol]
   Genes: WP_078529823.1 and WP_078529824.1 and WP_078529825.1 and WP_078573023.1 and WP_093470108.1